Organism: Natrinema gari JCM 14663. Proteins placed by automatic annotation (unreviewed entries).

Member: thymidylate synthase (EC 2.1.1.45). Genes: thyA (C486_20018, L9YMU1)
  dUMP + (6R)-5,10-methylene-5,6,7,8-tetrahydrofolate = 7,8-dihydrofolate + dTMP [RHEA:12104]

Pathway: dTTP biosynthesis (pyrimidine metabolism) in Natrinema gari JCM 14663.
